One subsystem of EMBL GEMs Paraglaciecola psychrophila 170, a genome-scale metabolic model of Paraglaciecola psychrophila 170: 93 reactions and 81 genes.
The model file names no subsystems; reactions are grouped by the subsystem or pathway that their identifiers have in BiGG, VMH, KEGG or MetaCyc, so a group may be only a fragment of its pathway.

reaction | equation | compartment | EC | gene rule | PMID
Adenosine deaminase | Adenosine + H+ + H2O -> Inosine + Ammonium | cytosol | 3.5.4.4 | WP_007636397.1 or WP_007640111.1 or WP_007641337.1 or WP_007641880.1 | -
Inosine hydrolase | H2O + Inosine -> Hypoxanthine + D-Ribose | cytosol | 3.2.2.8 | WP_007640814.1 | -
Hypoxanthine dehydrogenase | H2O + Hypoxanthine + Nicotinamide adenine dinucleotide -> H+ + Nicotinamide adenine dinucleotide - reduced + Xanthine | cytosol | 1.17.1.4 | WP_007635705.1 or WP_007640899.1 or WP_007642047.1 or (WP_007640090.1 and WP_007640091.1) | -
Xanthine dehydrogenase | H2O + Nicotinamide adenine dinucleotide + Xanthine -> H+ + Nicotinamide adenine dinucleotide - reduced + Urate | cytosol | 1.17.1.4 | WP_007635705.1 or WP_007640899.1 or WP_007642047.1 or (WP_007640090.1 and WP_007640091.1) | -
Xanthine phosphoribosyltransferase | 5-Phospho-alpha-D-ribose 1-diphosphate + Xanthine -> Diphosphate + Xanthosine 5'-phosphate | cytosol | 2.4.2.8 | WP_007641726.1 | -
5'-nucleotidase (XMP) | H2O + Xanthosine 5'-phosphate -> Phosphate + Xanthosine | cytosol | 3.1.3.5 | - | -
Xanthosine hydrolase | H2O + Xanthosine -> D-Ribose + Xanthine | cytosol | 3.2.2.1 | WP_007640814.1 | -
Hypoxanthine phosphoribosyltransferase (Hypoxanthine) | Hypoxanthine + 5-Phospho-alpha-D-ribose 1-diphosphate -> IMP + Diphosphate | cytosol | 2.4.2.8 | WP_007641726.1 | -
Purine-nucleoside phosphorylase (Deoxyinosine) | Deoxyinosine + Phosphate <-> 2-Deoxy-D-ribose 1-phosphate + Hypoxanthine | cytosol | 2.4.2.4 | - | -
Deoxyuridine phosphorylase | Deoxyuridine + Phosphate <-> 2-Deoxy-D-ribose 1-phosphate + Uracil | cytosol | 2.4.2.4 | - | -
Pyrimidine oxygenase | H+ + Nicotinamide adenine dinucleotide - reduced + O2 + Uracil -> Nicotinamide adenine dinucleotide + Ureidoacrylate peracid | cytosol | - | WP_007640640.1 and WP_007640646.1 | -
Peroxyureidoacrylate hydrolase | H2O + Ureidoacrylate peracid -> Carbamate + H+ + Peroxyaminoacrylate | cytosol | 3.5.1.110 | WP_007640641.1 | -
Carbamate deaminase | Carbamate + 2 H+ -> CO2 + Ammonium | cytosol | 4.2.1.104 | none (spontaneous) | -
Peroxyaminoacrylate reductase | Nicotinamide adenine dinucleotide - reduced + Peroxyaminoacrylate -> 3-Aminoacrylate + H2O + Nicotinamide adenine dinucleotide | cytosol | - | WP_007640642.1 | -
3-aminoacrylate hydrolase | 3-Aminoacrylate + H+ + H2O -> Malonate semialdehyde + Ammonium | cytosol | 3.5.1.- | WP_007640561.1 or WP_007640643.1 | -
Uracil phosphoribosyltransferase | 5-Phospho-alpha-D-ribose 1-diphosphate + Uracil -> Diphosphate + UMP | cytosol | 2.4.2.9 | WP_007638109.1 | -
5'-nucleotidase (UMP) | H2O + UMP -> Phosphate + Uridine | cytosol | 3.1.3.5 | WP_007635935.1 | -
Uridine kinase  ATPUridine | ATP + Uridine -> ADP + H+ + UMP | cytosol | 2.7.1.48 | WP_007641473.1 | -
UMP kinase | ATP + UMP <-> ADP + UDP | cytosol | 2.7.4.4 | WP_007637264.1 or WP_007641197.1 | -
Uridine kinase (GTP:Uridine) | GTP + Uridine -> GDP + H+ + UMP | cytosol | 2.7.1.48 | WP_007641473.1 | -
Adenine deaminase | Adenine + H+ + H2O -> Hypoxanthine + Ammonium | cytosol | 3.5.4.2 | WP_007634787.1 or WP_007641337.1 | -
Adenylate kinase | AMP + ATP <-> 2 ADP | cytosol | 2.7.4.3 | WP_007637512.1 | -
Adentylate kinase (GTP) | AMP + GTP <-> ADP + GDP | cytosol | 2.7.4.4 | WP_007637512.1 | -
Adenylate cyclase | ATP -> CAMP + Diphosphate | cytosol | 4.6.1.1 | WP_007634274.1 or WP_007642890.1 or WP_007643568.1 | -
3',5'-cyclic-nucleotide phosphodiesterase | CAMP + H2O -> AMP + H+ | cytosol | 3.1.4.53 | WP_007635161.1 or WP_007637903.1 or WP_007640960.1 or WP_015431198.1 | -
Adenosine kinase | Adenosine + ATP -> ADP + AMP + H+ | cytosol | 2.7.1.74 | WP_007637512.1 | -
ADPribose diphosphatase | ADPribose + H2O -> AMP + 2 H+ + Alpha-D-Ribose 5-phosphate | cytosol | 3.6.1.13 | WP_007635145.1 or WP_007640274.1 or WP_007642732.1 | -
Adenine phosphoribosyltransferase | Adenine + 5-Phospho-alpha-D-ribose 1-diphosphate -> AMP + Diphosphate | cytosol | 2.4.2.8 | WP_007637506.1 | -
Ap4A synthetase | 2 ATP + H+ -> P1,P4-Bis(5'-adenosyl) tetraphosphate + Diphosphate | cytosol | 2.7.7 | WP_007637619.1 | -
Ap4A hydrolase | P1,P4-Bis(5'-adenosyl) tetraphosphate + H2O -> 2 ADP + 2 H+ | cytosol | 3.6.1.41 | WP_007640216.1 | -
ATP amine hydrolysis (spontaneous) | ATP + H+ + H2O -> ITP + Ammonium | cytosol | 3.5.4.18 | none (spontaneous) | -
Adentylate kinase (ITP) | AMP + ITP <-> ADP + IDP | cytosol | - | WP_007637512.1 | -
Nucleoside-triphosphatase (ITP) | H2O + ITP -> H+ + IDP + Phosphate | cytosol | 3.6.1.5 | WP_007637092.1 or WP_007640458.1 | -
Nucleoside triphosphate pyrophosphorylase (itp) | H2O + ITP -> H+ + IMP + Diphosphate | cytosol | 3.6.1.8 | WP_007642169.1 | -
Cytosine deaminase | Cytosine + H+ + H2O -> Ammonium + Uracil | cytosol | 3.5.4.1 | WP_007637744.1 or WP_007640515.1 | -
Cytidine deaminase | Cytidine + H+ + H2O -> Ammonium + Uridine | cytosol | 3.5.4.5 | WP_007642519.1 | -
ATP:cytidine 5'-phosphotransferase | ATP + Cytidine -> ADP + CMP + H+ | cytosol | 2.7.1.48 | WP_007641473.1 | -
Cytidine kinase (GTP) | Cytidine + GTP -> CMP + GDP + H+ | cytosol | 2.7.1.48 | WP_007641473.1 | -
Cytidylate kinase (CMP) | ATP + CMP <-> ADP + CDP | cytosol | 2.7.4.25 | WP_007637264.1 | -
Nucleoside-diphosphate kinase (ATP:CDP) | ATP + CDP <-> ADP + CTP | cytosol | 2.7.4.6 | WP_007637512.1 or WP_007637717.1 | -
Nucleoside-triphosphatase (CTP) | CTP + H2O -> CDP + H+ + Phosphate | cytosol | 3.6.1.5 | WP_007637092.1 | -
Ribonucleoside-diphosphate reductase (CDP) | CDP + Reduced thioredoxin -> DCDP + H2O + Oxidized thioredoxin | cytosol | 1.17.4.1 | WP_007625278.1 or WP_034900136.1 or (WP_007637248.1 and WP_007637250.1) or (WP_007625278.1 and WP_007637248.1 and WP_007637250.1) or (WP_007637248.1 and WP_007637250.1 and WP_034900136.1) | -
Cytidylate kinase (dCMP) | ATP + DCMP <-> ADP + DCDP | cytosol | 2.7.4.25 | WP_007637264.1 | -
Nucleoside-diphosphate kinase (ATP:dCDP) | ATP + DCDP <-> ADP + DCTP | cytosol | 2.7.4.6 | WP_007637512.1 or WP_007637717.1 | -
DCTP deaminase | DCTP + H+ + H2O -> DUTP + Ammonium | cytosol | 3.5.4.13 | WP_007643477.1 | -
Nucleoside-diphosphate kinase (ATP:dUDP) | ATP + DUDP <-> ADP + DUTP | cytosol | 2.7.4.6 | WP_007637512.1 or WP_007637717.1 | -
Nucleoside triphosphate pyrophosphorylase (dctp) | DCTP + H2O -> DCMP + H+ + Diphosphate | cytosol | 3.6.1.65 | WP_007640682.1 | -
5'-nucleotidase (dCMP) | DCMP + H2O -> Deoxycytidine + Phosphate | cytosol | 3.1.3.89 | WP_081588965.1 | -
Deoxycytidine deaminase | Deoxycytidine + H+ + H2O -> Deoxyuridine + Ammonium | cytosol | 3.5.4.5 | WP_007642519.1 | -
Deoxyuridine kinase (ATP:Deoxyuridine) | ATP + Deoxyuridine -> ADP + DUMP + H+ | cytosol | 2.7.1.21 | WP_007640873.1 | -
5'-nucleotidase (dUMP) | DUMP + H2O -> Deoxyuridine + Phosphate | cytosol | 3.1.3.89 | WP_007635935.1 or WP_081588965.1 | -
Thymidylate synthase | DUMP + 5,10-Methylenetetrahydrofolate -> 7,8-Dihydrofolate + DTMP | cytosol | 2.1.1.45 | WP_007637771.1 or WP_007643034.1 | -
DTMP kinase | ATP + DTMP <-> ADP + DTDP | cytosol | 2.7.4.9 | WP_007635495.1 | -
Nucleoside-diphosphate kinase (ATP:dTDP) | ATP + DTDP <-> ADP + DTTP | cytosol | 2.7.4.6 | WP_007637512.1 or WP_007637717.1 | -
Nucleoside triphosphate pyrophosphorylase (dttp) | DTTP + H2O -> DTMP + H+ + Diphosphate | cytosol | 3.6.1.19 | WP_007640682.1 | -
5'-nucleotidase (dTMP) | DTMP + H2O -> Phosphate + Thymidine | cytosol | 3.1.3.89 | WP_007635935.1 or WP_081588965.1 | -
Thymidine kinase (ATP:thymidine) | ATP + Thymidine -> ADP + DTMP + H+ | cytosol | 2.7.1.21 | WP_007640873.1 | -
Uridylate kinase (dUMP) | ATP + DUMP <-> ADP + DUDP | cytosol | 2.7.4.9 | WP_007641197.1 | -
Nucleoside triphosphate pyrophosphorylase (ctp) | CTP + H2O -> CMP + H+ + Diphosphate | cytosol | 3.6.1.8 | WP_007640682.1 | -
Ribonucleoside-triphosphate reductase (CTP) (flavodoxin) | CTP + Flavodoxin (reduced) - obsolete -> DCTP + H2O + Flavodoxin (oxidized) - obsolete | cytosol | - | - | -
Diguanylate cyclase | 2 GTP -> 2 Diphosphate + Cyclic diguanosine monophosphate | cytosol | - | WP_007635251.1 or WP_007636019.1 or WP_007636091.1 or WP_007636362.1 or WP_007637539.1 or WP_007640012.1 or WP_007640024.1 or WP_007640779.1 or WP_007640785.1 or WP_007641134.1 or WP_007641989.1 or WP_007642750.1 or WP_007642798.1 or WP_007643038.1 or WP_015430343.1 or WP_015430377.1 or WP_015430883.1 or WP_081589057.1 | -
GTP amine hydrolysis (spontaneous) | GTP + H+ + H2O -> Ammonium + XTP | cytosol | - | none (spontaneous) | -
Nucleoside triphosphate pyrophosphorylase (xtp) | H2O + XTP -> H+ + Diphosphate + Xanthosine 5'-phosphate | cytosol | 3.6.1.66 | WP_007642169.1 | -
Guanylate cyclase | GTP -> 3',5'-Cyclic GMP + Diphosphate | cytosol | 4.6.1.2 | WP_007642890.1 | -
3',5'-cyclic-nucleotide phosphodiesterase | 3',5'-Cyclic GMP + H2O -> GMP + H+ | cytosol | 3.1.4.35 | WP_007635161.1 or WP_007640960.1 | -
Guanylate kinase (GMP:ATP) | ATP + GMP <-> ADP + GDP | cytosol | 2.7.4.8 | WP_007637915.1 | -
Guanine deaminase | Guanine + H+ + H2O -> Ammonium + Xanthine | cytosol | 3.5.4.3 | WP_007640081.1 or WP_007640983.1 | -
Guanine phosphoribosyltransferase | Guanine + 5-Phospho-alpha-D-ribose 1-diphosphate -> GMP + Diphosphate | cytosol | 2.4.2.8 | WP_007641726.1 | -
Linear diguanylate phosphodiesterase | H2O + 5-Phosphoguanylyl(3->5)guanosine -> 2 GMP + H+ | cytosol | - | - | -
Nucleoside-diphosphate kinase (ATP:GDP) | ATP + GDP <-> ADP + GTP | cytosol | 2.7.4.6 | WP_007637512.1 or WP_007637717.1 | -
Nucleoside-diphosphate kinase (ATP:UDP) | ATP + UDP <-> ADP + UTP | cytosol | 2.7.4.6 | WP_007637512.1 or WP_007637717.1 | -
Nucleoside triphosphate pyrophosphorylase (utp) | H2O + UTP -> H+ + Diphosphate + UMP | cytosol | 3.6.1.8 | WP_007640682.1 | -
Nicotinate-nucleotide adenylyltransferase | ATP + H+ + Nicotinate D-ribonucleotide <-> Deamino-NAD+ + Diphosphate | cytosol | 2.7.7.18 | WP_007635191.1 | -
Nucleoside-triphosphatase (GTP) | GTP + H2O -> GDP + H+ + Phosphate | cytosol | 3.6.5.6 | WP_007637092.1 | -
Nucleoside triphosphate pyrophosphorylase (gtp) | GTP + H2O -> GMP + H+ + Diphosphate | cytosol | 3.6.1.8 | WP_007640682.1 or WP_007640799.1 | -
Nucleoside triphosphate pyrophosphorylase (atp) | ATP + H2O -> AMP + H+ + Diphosphate | cytosol | 3.6.1.8 | WP_007640682.1 | -
Nucleoside triphosphate tripolyhydrolase | GTP + H2O -> Guanosine + Inorganic triphosphate | cytosol | - | WP_007635501.1 | -
Ribonucleoside-diphosphate reductase (ADP) | ADP + Reduced thioredoxin -> DADP + H2O + Oxidized thioredoxin | cytosol | 1.17.4.1 | WP_007625278.1 or WP_034900136.1 or (WP_007637248.1 and WP_007637250.1) or (WP_007625278.1 and WP_007637248.1 and WP_007637250.1) or (WP_007637248.1 and WP_007637250.1 and WP_034900136.1) | -
Deoxyadenylate kinase | ATP + DAMP <-> ADP + DADP | cytosol | 2.7.4.3 | WP_007637512.1 or WP_015430588.1 | -
Nucleoside-diphosphate kinase (ATP:dADP) | ATP + DADP <-> ADP + DATP | cytosol | 2.7.4.6 | WP_007637512.1 or WP_007637717.1 | -
DATP amine hydrolysis (spontaneous) | DATP + H+ + H2O -> DITP + Ammonium | cytosol | - | none (spontaneous) | -
Nucleoside triphosphate pyrophosphorylase (ditp) | DITP + H2O -> DIMP + H+ + Diphosphate | cytosol | 3.6.1.66 | WP_007642169.1 | -
5'-nucleotidase (dIMP) | DIMP + H2O -> Deoxyinosine + Phosphate | cytosol | - | WP_081588965.1 | -
Nucleoside triphosphate pyrophosphorylase (datp) | DATP + H2O -> DAMP + H+ + Diphosphate | cytosol | 3.6.1.19 | WP_007640682.1 or WP_081588952.1 | -
5'-nucleotidase (dAMP) | DAMP + H2O -> Deoxyadenosine + Phosphate | cytosol | 3.1.3.89 | WP_081588965.1 | -
Deoxyadenosine deaminase | Deoxyadenosine + H+ + H2O -> Deoxyinosine + Ammonium | cytosol | 3.5.4.4 | WP_007636397.1 or WP_007640111.1 or WP_007641337.1 or WP_007641880.1 | -
Ribonucleoside-diphosphate reductase (GDP) | GDP + Reduced thioredoxin -> DGDP + H2O + Oxidized thioredoxin | cytosol | 1.17.4.1 | WP_007625278.1 or WP_034900136.1 or (WP_007637248.1 and WP_007637250.1) or (WP_007625278.1 and WP_007637248.1 and WP_007637250.1) or (WP_007637248.1 and WP_007637250.1 and WP_034900136.1) | -
Deoxyguanylate kinase (dGMP:ATP) | ATP + DGMP <-> ADP + DGDP | cytosol | 2.7.4.8 | WP_007637915.1 | -
Nucleoside-diphosphate kinase (ATP:dGDP) | ATP + DGDP <-> ADP + DGTP | cytosol | 2.7.4.6 | WP_007637512.1 or WP_007637717.1 | -
Nucleoside triphosphate pyrophosphorylase (dgtp) | DGTP + H2O -> DGMP + H+ + Diphosphate | cytosol | 3.6.1.19 | WP_007640682.1 or WP_007640799.1 | -
5'-nucleotidase (dGMP) | DGMP + H2O -> Deoxyguanosine + Phosphate | cytosol | 3.1.3.89 | WP_081588965.1 | -
Nucleoside triphosphate tripolyhydrolase | DGTP + H2O -> Deoxyguanosine + Inorganic triphosphate | cytosol | 3.1.5.1 | WP_007635501.1 | -
Ribonucleoside-diphosphate reductase (UDP) | Reduced thioredoxin + UDP -> DUDP + H2O + Oxidized thioredoxin | cytosol | 1.17.4.1 | WP_007625278.1 or WP_034900136.1 or (WP_007637248.1 and WP_007637250.1) or (WP_007625278.1 and WP_007637248.1 and WP_007637250.1) or (WP_007637248.1 and WP_007637250.1 and WP_034900136.1) | -

Genes: WP_007640561.1, WP_007640643.1, WP_007636397.1, WP_007640111.1, WP_007641337.1, WP_007641880.1, WP_007634787.1, WP_007637512.1, WP_007634274.1, WP_007642890.1, WP_007643568.1, WP_007635145.1, WP_007640274.1, WP_007642732.1, WP_007637506.1, WP_007640216.1, WP_007637619.1, WP_007637744.1, WP_007640515.1, WP_007642519.1, WP_007641473.1, WP_007637264.1, WP_015430588.1, WP_007643477.1, WP_007637915.1, WP_007635251.1, WP_007636019.1, WP_007636091.1, WP_007636362.1, WP_007637539.1, WP_007640012.1, WP_007640024.1, WP_007640779.1, WP_007640785.1, WP_007641134.1, WP_007641989.1, WP_007642750.1, WP_007642798.1, WP_007643038.1, WP_015430343.1, WP_015430377.1, WP_015430883.1, WP_081589057.1, WP_007635495.1, WP_007640873.1, WP_007640081.1, WP_007640983.1, WP_007641726.1, WP_007635705.1, WP_007640899.1, WP_007642047.1, WP_007640090.1, WP_007640091.1, WP_007640814.1, WP_007637717.1, WP_007635191.1, WP_007635935.1, WP_081588965.1, WP_007637092.1, WP_007640458.1, WP_007640682.1, WP_007640799.1, WP_007642169.1, WP_081588952.1, WP_007635501.1, WP_007635161.1, WP_007637903.1, WP_007640960.1, WP_015431198.1, WP_007640642.1, WP_007640640.1, WP_007640646.1, WP_007625278.1, WP_034900136.1, WP_007637248.1, WP_007637250.1, WP_007637771.1, WP_007643034.1, WP_007641197.1, WP_007638109.1, WP_007640641.1

Subsystem: Nucleotide Salvage Pathway